A KEGG organism pathway
Organism: Paraglaciecola mesophila (Prokaryotes > Bacteria > other Gammaproteobacteria > Paraglaciecola)
Derived from the reference map by orthology, which does not show that the pathway is active here.

[Reaction sequence 1]
Step 1: Nitrate <=> Nitrite. Nitrite + Acceptor + H2O <=> Nitrate + Reduced acceptor (R00798, EC 1.7.99.-). Catalysed by assimilatory nitrate reductase catalytic subunit: FX988_00228.
Step 2: Nitrite => Ammonia. Ammonia + 3 NAD+ + 2 H2O <=> Nitrite + 3 NADH + 3 H+ (R00787, EC 1.7.1.15). Catalysed by nitrite reductase (NADH) large subunit: FX988_00226; nitrite reductase (NADH) small subunit: FX988_00227.

[Further reactions]
Ammonia => L-Glutamine. ATP + L-Glutamate + Ammonia <=> ADP + Orthophosphate + L-Glutamine (R00253, EC 6.3.1.2). Catalysed by glutamine synthetase: FX988_02845, FX988_01697.
L-Glutamate <=> Ammonia. L-Glutamate + NAD+ + H2O <=> 2-Oxoglutarate + Ammonia + NADH + H+ (R00243, EC 1.4.1.2). Catalysed by glutamate dehydrogenase: FX988_00552.
L-Glutamate <=> Ammonia. L-Glutamate + NADP+ + H2O <=> 2-Oxoglutarate + Ammonia + NADPH + H+ (R00248, EC 1.4.1.13). Catalysed by glutamate synthase (NADPH) large chain: FX988_03164; glutamate synthase (NADPH) small chain: FX988_03163.
L-Glutamine => L-Glutamate. 2 L-Glutamate + NADP+ <=> L-Glutamine + 2-Oxoglutarate + NADPH + H+ (R00114, EC 1.4.1.13). Catalysed by glutamate synthase (NADPH) large chain: FX988_03164; glutamate synthase (NADPH) small chain: FX988_03163.
CO2 => HCO3-. HCO3- + H+ <=> CO2 + H2O (R10092, EC 4.2.1.1). Catalysed by carbonic anhydrase: FX988_02319.
HCO3- + Cyanate => Carbamate. Cyanate + H+ + HCO3- <=> CO2 + Carbamate (R03546, EC 4.2.1.104). Catalysed by cyanate lyase: FX988_03464.

[Other genes on the map]
FX988_00257: Nitrate/nitrite transporter NrtP [K02575]
FX988_00259: Nitrate transport protein NrtA [K15576]
FX988_00260: Bicarbonate transport system permease protein CmpB [K15577]
FX988_00261: Bicarbonate transport ATP-binding protein CmpD [K15578; EC 7.3.2.4]

The pathway described above: Nitrogen metabolism - Paraglaciecola mesophila
KEGG pathway pmes00910
Class: Metabolism > Energy metabolism
